Adenosylcobalamin biosynthesis in Litorimonas taeanensis

Class: Cofactor biosynthesis. Proteins placed by automatic annotation (unreviewed entries).

Sub-pathway: adenosylcobalamin from cob(II)yrinate a,c-diamide
Step 2 of 7: corrinoid adenosyltransferase (EC 2.5.1.17). Genes: DES40_2405 (A0A420WF46)
  2 cob(II)alamin + reduced [electron-transfer flavoprotein] + 2 ATP = 2 adenosylcob(III)alamin + 2 triphosphate + oxidized [electron-transfer flavoprotein] + 3 H(+) [RHEA:28671]
  2 cob(II)yrinate a,c diamide + reduced [electron-transfer flavoprotein] + 2 ATP = 2 adenosylcob(III)yrinate a,c-diamide + 2 triphosphate + oxidized [electron-transfer flavoprotein] + 3 H(+) [RHEA:11528]
